A KEGG organism pathway
Organism: Tachyglossus aculeatus (Australian echidna) (Eukaryotes > Animals > Mammals > Monotremata)
Derived from the reference map by orthology, which does not show that the pathway is active here.
Only part of this genome's gene assignments is listed here.

Reaction sequence 1:
1) Acyl-CoA + Acetyl-CoA => 3-Oxoacyl-CoA. Acyl-CoA + Acetyl-CoA <=> CoA + 3-Oxoacyl-CoA (R00391, EC 2.3.1.16). Catalysed by acetyl-CoA acyltransferase 2: ACAA2 (119925500); acetyl-CoA acyltransferase: HADHB (119932313).
2) 3-Oxoacyl-CoA <=> (3S)-3-Hydroxyacyl-CoA. (3S)-3-Hydroxyacyl-CoA + NAD+ <=> 3-Oxoacyl-CoA + NADH + H+ (R01778, EC 1.1.1.211, 1.1.1.35). Catalysed by 3-hydroxyacyl-CoA dehydrogenase: HADH (119935704); enoyl-CoA hydratase / long-chain 3-hydroxyacyl-CoA dehydrogenase: HADHA (119932326).
3) (3S)-3-Hydroxyacyl-CoA <=> trans-2,3-Dehydroacyl-CoA. (3S)-3-Hydroxyacyl-CoA <=> trans-2,3-Dehydroacyl-CoA + H2O (R02685, EC 4.2.1.17). Catalysed by enoyl-CoA hydratase: ECHS1 (119925727); enoyl-CoA hydratase / long-chain 3-hydroxyacyl-CoA dehydrogenase: HADHA.
4) trans-2,3-Dehydroacyl-CoA => Acyl-CoA. Acyl-CoA + NADP+ <=> trans-2,3-Dehydroacyl-CoA + NADPH + H+ (R07162, EC 1.3.1.38). Catalysed by mitochondrial enoyl-[acyl-carrier protein] reductase / trans-2-enoyl-CoA reductase: MECR (119938317).
5) From the substrate of step 1: Butanoyl-CoA + Acetyl-CoA => 3-Oxohexanoyl-CoA. Acetyl-CoA + Butanoyl-CoA <=> CoA + 3-Oxohexanoyl-CoA (R01177, EC 2.3.1.16). Catalysed by acetyl-CoA acyltransferase 2: ACAA2; acetyl-CoA acyltransferase: HADHB.
6) 3-Oxohexanoyl-CoA <=> (S)-Hydroxyhexanoyl-CoA. (S)-Hydroxyhexanoyl-CoA + NAD+ <=> 3-Oxohexanoyl-CoA + NADH + H+ (R04748, EC 1.1.1.211, 1.1.1.35). Catalysed by 3-hydroxyacyl-CoA dehydrogenase: HADH; enoyl-CoA hydratase / long-chain 3-hydroxyacyl-CoA dehydrogenase: HADHA.
7) (S)-Hydroxyhexanoyl-CoA <=> trans-Hex-2-enoyl-CoA. (S)-Hydroxyhexanoyl-CoA <=> trans-Hex-2-enoyl-CoA + H2O (R04749, EC 4.2.1.17). Catalysed by enoyl-CoA hydratase: ECHS1; enoyl-CoA hydratase / long-chain 3-hydroxyacyl-CoA dehydrogenase: HADHA.
8) trans-Hex-2-enoyl-CoA => Hexanoyl-CoA. trans-Hex-2-enoyl-CoA + NADPH + H+ <=> Hexanoyl-CoA + NADP+ (R06985, EC 1.3.1.38). Catalysed by mitochondrial enoyl-[acyl-carrier protein] reductase / trans-2-enoyl-CoA reductase: MECR.
9) Hexanoyl-CoA + Acetyl-CoA => 3-Oxooctanoyl-CoA. Hexanoyl-CoA + Acetyl-CoA <=> CoA + 3-Oxooctanoyl-CoA (R04747, EC 2.3.1.16). Catalysed by acetyl-CoA acyltransferase 2: ACAA2; acetyl-CoA acyltransferase: HADHB.
10) 3-Oxooctanoyl-CoA <=> (S)-3-Hydroxyoctanoyl-CoA. (S)-3-Hydroxyoctanoyl-CoA + NAD+ <=> 3-Oxooctanoyl-CoA + NADH + H+ (R04745, EC 1.1.1.211, 1.1.1.35). Catalysed by 3-hydroxyacyl-CoA dehydrogenase: HADH; enoyl-CoA hydratase / long-chain 3-hydroxyacyl-CoA dehydrogenase: HADHA.
11) (S)-3-Hydroxyoctanoyl-CoA <=> trans-Oct-2-enoyl-CoA. (S)-3-Hydroxyoctanoyl-CoA <=> trans-Oct-2-enoyl-CoA + H2O (R04746, EC 4.2.1.17). Catalysed by enoyl-CoA hydratase: ECHS1; enoyl-CoA hydratase / long-chain 3-hydroxyacyl-CoA dehydrogenase: HADHA.
12) trans-Oct-2-enoyl-CoA => Octanoyl-CoA. Octanoyl-CoA + NADP+ <=> trans-Oct-2-enoyl-CoA + NADPH + H+ (R03776, EC 1.3.1.38). Catalysed by mitochondrial enoyl-[acyl-carrier protein] reductase / trans-2-enoyl-CoA reductase: MECR.
13) Octanoyl-CoA + Acetyl-CoA => 3-Oxodecanoyl-CoA. Octanoyl-CoA + Acetyl-CoA <=> CoA + 3-Oxodecanoyl-CoA (R03778, EC 2.3.1.16). Catalysed by acetyl-CoA acyltransferase 2: ACAA2; acetyl-CoA acyltransferase: HADHB.
14) 3-Oxodecanoyl-CoA <=> (S)-Hydroxydecanoyl-CoA. (S)-Hydroxydecanoyl-CoA + NAD+ <=> 3-Oxodecanoyl-CoA + NADH + H+ (R04743, EC 1.1.1.211, 1.1.1.35). Catalysed by 3-hydroxyacyl-CoA dehydrogenase: HADH; enoyl-CoA hydratase / long-chain 3-hydroxyacyl-CoA dehydrogenase: HADHA.
15) (S)-Hydroxydecanoyl-CoA <=> trans-Dec-2-enoyl-CoA. (S)-Hydroxydecanoyl-CoA <=> trans-Dec-2-enoyl-CoA + H2O (R04744, EC 4.2.1.17). Catalysed by enoyl-CoA hydratase: ECHS1; enoyl-CoA hydratase / long-chain 3-hydroxyacyl-CoA dehydrogenase: HADHA.
16) trans-Dec-2-enoyl-CoA => Decanoyl-CoA. Decanoyl-CoA + NADP+ <=> trans-Dec-2-enoyl-CoA + NADPH + H+ (R04753, EC 1.3.1.38). Catalysed by mitochondrial enoyl-[acyl-carrier protein] reductase / trans-2-enoyl-CoA reductase: MECR.
17) Decanoyl-CoA + Acetyl-CoA => 3-Oxododecanoyl-CoA. Decanoyl-CoA + Acetyl-CoA <=> CoA + 3-Oxododecanoyl-CoA (R04742, EC 2.3.1.16). Catalysed by acetyl-CoA acyltransferase 2: ACAA2; acetyl-CoA acyltransferase: HADHB.
18) 3-Oxododecanoyl-CoA <=> (S)-3-Hydroxydodecanoyl-CoA. (S)-3-Hydroxydodecanoyl-CoA + NAD+ <=> 3-Oxododecanoyl-CoA + NADH + H+ (R04741, EC 1.1.1.211, 1.1.1.35). Catalysed by 3-hydroxyacyl-CoA dehydrogenase: HADH; enoyl-CoA hydratase / long-chain 3-hydroxyacyl-CoA dehydrogenase: HADHA.
19) (S)-3-Hydroxydodecanoyl-CoA <=> 2-trans-Dodecenoyl-CoA. (S)-3-Hydroxydodecanoyl-CoA <=> 2-trans-Dodecenoyl-CoA + H2O (R04170, EC 4.2.1.17). Catalysed by enoyl-CoA hydratase: ECHS1; enoyl-CoA hydratase / long-chain 3-hydroxyacyl-CoA dehydrogenase: HADHA.
20) 2-trans-Dodecenoyl-CoA => Lauroyl-CoA. Lauroyl-CoA + NADP+ <=> 2-trans-Dodecenoyl-CoA + NADPH + H+ (R03856, EC 1.3.1.38). Catalysed by mitochondrial enoyl-[acyl-carrier protein] reductase / trans-2-enoyl-CoA reductase: MECR.
21) Lauroyl-CoA + Acetyl-CoA => 3-Oxotetradecanoyl-CoA. Lauroyl-CoA + Acetyl-CoA <=> CoA + 3-Oxotetradecanoyl-CoA (R03858, EC 2.3.1.16). Catalysed by acetyl-CoA acyltransferase 2: ACAA2; acetyl-CoA acyltransferase: HADHB.
22) 3-Oxotetradecanoyl-CoA <=> (S)-3-Hydroxytetradecanoyl-CoA. (S)-3-Hydroxytetradecanoyl-CoA + NAD+ <=> 3-Oxotetradecanoyl-CoA + NADH (R04739, EC 1.1.1.211, 1.1.1.35). Catalysed by 3-hydroxyacyl-CoA dehydrogenase: HADH; enoyl-CoA hydratase / long-chain 3-hydroxyacyl-CoA dehydrogenase: HADHA.
23) (S)-3-Hydroxytetradecanoyl-CoA <=> trans-Tetradec-2-enoyl-CoA. (S)-3-Hydroxytetradecanoyl-CoA <=> trans-Tetradec-2-enoyl-CoA + H2O (R04740, EC 4.2.1.17). Catalysed by enoyl-CoA hydratase: ECHS1; enoyl-CoA hydratase / long-chain 3-hydroxyacyl-CoA dehydrogenase: HADHA.
24) trans-Tetradec-2-enoyl-CoA => Tetradecanoyl-CoA. Tetradecanoyl-CoA + NADP+ <=> trans-Tetradec-2-enoyl-CoA + NADPH + H+ (R03989, EC 1.3.1.38). Catalysed by mitochondrial enoyl-[acyl-carrier protein] reductase / trans-2-enoyl-CoA reductase: MECR.
25) Tetradecanoyl-CoA + Acetyl-CoA => 3-Oxopalmitoyl-CoA. Tetradecanoyl-CoA + Acetyl-CoA <=> CoA + 3-Oxopalmitoyl-CoA (R03991, EC 2.3.1.16). Catalysed by acetyl-CoA acyltransferase 2: ACAA2; acetyl-CoA acyltransferase: HADHB.
26) 3-Oxopalmitoyl-CoA <=> (S)-3-Hydroxyhexadecanoyl-CoA. (S)-3-Hydroxyhexadecanoyl-CoA + NAD+ <=> 3-Oxopalmitoyl-CoA + NADH + H+ (R04737, EC 1.1.1.211, 1.1.1.35). Catalysed by 3-hydroxyacyl-CoA dehydrogenase: HADH; enoyl-CoA hydratase / long-chain 3-hydroxyacyl-CoA dehydrogenase: HADHA.
27) (S)-3-Hydroxyhexadecanoyl-CoA <=> trans-Hexadec-2-enoyl-CoA. (S)-3-Hydroxyhexadecanoyl-CoA <=> trans-Hexadec-2-enoyl-CoA + H2O (R04738, EC 4.2.1.17). Catalysed by enoyl-CoA hydratase: ECHS1; enoyl-CoA hydratase / long-chain 3-hydroxyacyl-CoA dehydrogenase: HADHA.
28) trans-Hexadec-2-enoyl-CoA => Palmitoyl-CoA. Palmitoyl-CoA + NADP+ <=> trans-Hexadec-2-enoyl-CoA + NADPH + H+ (R01278, EC 1.3.1.38). Catalysed by mitochondrial enoyl-[acyl-carrier protein] reductase / trans-2-enoyl-CoA reductase: MECR.

Further reactions:
Palmitoyl-CoA => Hexadecanoic acid. Palmitoyl-CoA + H2O <=> CoA + Hexadecanoic acid (R01274, EC 3.1.2.2, 3.1.2.22). Catalysed by acyl-coenzyme A thioesterase 1/2/4: 119944627; palmitoyl-protein thioesterase: PPT1 (119938109), PPT2 (119946859); acyl-coenzyme A thioesterase 7: ACOT7 (119928304).
Malonyl-CoA + Very-long-chain acyl-CoA => Very-long-chain 3-oxoacyl-CoA. Very-long-chain acyl-CoA + Malonyl-CoA <=> Very-long-chain 3-oxoacyl-CoA + CO2 + CoA (R10825, EC 2.3.1.199). Catalysed by elongation of very long chain fatty acids protein 6: ELOVL6 (119935790); elongation of very long chain fatty acids protein 2: ELOVL2 (119949645); elongation of very long chain fatty acids protein 5: ELOVL5 (119937526); elongation of very long chain fatty acids protein 1: ELOVL1 (119945178); elongation of very long chain fatty acids protein 3: ELOVL3 (119938327); elongation of very long chain fatty acids protein 4: ELOVL4 (119940960); elongation of very long chain fatty acids protein 7: ELOVL7 (119944724).
Very-long-chain 3-oxoacyl-CoA => Very-long-chain (3R)-3-hydroxyacyl-CoA. Very-long-chain (3R)-3-hydroxyacyl-CoA + NADP+ <=> Very-long-chain 3-oxoacyl-CoA + NADPH + H+ (R10826, EC 1.1.1.330). Catalysed by 17beta-estradiol 17-dehydrogenase / very-long-chain 3-oxoacyl-CoA reductase: HSD17B12 (119943485).
Very-long-chain (3R)-3-hydroxyacyl-CoA => Very-long-chain trans-2,3-dehydroacyl-CoA. Very-long-chain (3R)-3-hydroxyacyl-CoA <=> Very-long-chain trans-2,3-dehydroacyl-CoA + H2O (R10827, EC 4.2.1.134). Catalysed by very-long-chain (3R)-3-hydroxyacyl-CoA dehydratase: HACD2 (119928748), HACD1 (119936220), HACD3 (119945777), HACD4 (119949098).
Very-long-chain trans-2,3-dehydroacyl-CoA => Long-chain acyl-CoA. Very-long-chain acyl-CoA + NADP+ <=> Very-long-chain trans-2,3-dehydroacyl-CoA + NADPH + H+ (R10828, EC 1.3.1.93). Catalysed by very-long-chain enoyl-CoA reductase: 119926671, TECR (119950169).
Long-chain acyl-CoA => Long-chain fatty acid. Long-chain acyl-CoA + H2O <=> Long-chain fatty acid + CoA (R09450, EC 3.1.2.2). Catalysed by acyl-coenzyme A thioesterase 1/2/4: 119944627; acyl-coenzyme A thioesterase THEM4: THEM4 (119947101); acyl-coenzyme A thioesterase 7: ACOT7; acyl-coenzyme A thioesterase THEM5: THEM5 (119947400); acyl-coenzyme A thioesterase MBLAC2: MBLAC2 (119944793).

Name of this pathway: Fatty acid elongation - Tachyglossus aculeatus (Australian echidna)
KEGG pathway tacu00062
Class: Metabolism > Lipid metabolism

Modules complete in this genome:
Fatty acid elongation in endoplasmic reticulum (M00415)
Fatty acid elongation in mitochondria (M00085)
